Clusters of the STRING functional association network
Organism: Manihot esculenta

ESCRT complex: MANES_S048800, A0A251IUM3, A0A251LA16, A0A2C9U896, A0A2C9U9F1, A0A2C9UB97, A0A2C9UBI1, A0A2C9UFR3, A0A2C9UXE2, A0A2C9V1J4, A0A2C9VCK0, A0A2C9VJQ7, A0A2C9VLL4, A0A2C9VS87, A0A2C9VWV7, A0A2C9VYP4, A0A2C9W4C7, A0A2C9W4V2, A0A2C9W5C3
ESCRT complex: A0A251IUM3, A0A251LA16, A0A2C9U9F1, A0A2C9UBI1, A0A2C9UFR3, A0A2C9V1J4, A0A2C9VCK0, A0A2C9VJQ7, A0A2C9VLL4, A0A2C9VS87, A0A2C9VWV7, A0A2C9VYP4, A0A2C9W4V2, A0A2C9W5C3
Snf8/Vps36 family, and ESCRT III complex: A0A251LA16, A0A2C9UBI1, A0A2C9UFR3, A0A2C9VJQ7, A0A2C9VLL4, A0A2C9VS87, A0A2C9VYP4
ESCRT assembly domain: A0A251IUM3, A0A2C9VCK0, A0A2C9VWV7, A0A2C9W4V2, A0A2C9W5C3
tRNA methyltransferase activity, and Dihydrouridine synthase (Dus): A0A251IPB7, A0A251IXJ0, A0A2C9U6U2, A0A2C9U995, A0A2C9U9J4, A0A2C9UGW5, A0A2C9UMC6, A0A2C9UQ68, A0A2C9UVH8, A0A2C9UW32, A0A2C9UZD6, A0A2C9UZK7, A0A2C9UZQ9, A0A2C9V9K3, A0A2C9V9R3, A0A2C9VAG5, A0A2C9VDG9, A0A2C9VES9, A0A2C9VFZ6, A0A2C9VMX3, A0A2C9VTN7, A0A2C9VWB8, A0A2C9VWR7, A0A2C9VYS5, A0A2C9W6Q4, A0A2C9WB88, A0A2C9WF84, A0A2C9WJ05, A0A2C9WJE9
MIT domain superfamily, and Snf7: A0A2C9UY05, A0A2C9V1X1, A0A2C9V4X2, A0A2C9VYF8, A0A2C9W4G8, A0A2C9W770
tRNA (guanine) methyltransferase activity, and tRNA (m1A) methyltransferase complex: A0A2C9U6U2, A0A2C9UQ68, A0A2C9UVH8, A0A2C9UZD6, A0A2C9UZK7, A0A2C9UZQ9, A0A2C9V9R3, A0A2C9VAG5, A0A2C9VDG9, A0A2C9VFZ6, A0A2C9VMX3, A0A2C9VWB8, A0A2C9VWR7, A0A2C9VYS5, A0A2C9WB88, A0A2C9WF84, A0A2C9WJ05, A0A2C9WJE9
tRNA methyltransferase complex, and tRNA (Uracil-5-)-methyltransferase: A0A2C9U6U2, A0A2C9UQ68, A0A2C9UZK7, A0A2C9UZQ9, A0A2C9V9R3, A0A2C9VAG5, A0A2C9VDG9, A0A2C9VWB8, A0A2C9VWR7, A0A2C9VYS5
SAM dependent carboxyl methyltransferase, and MIT domain: A0A2C9UBP1, A0A2C9V410, A0A2C9V450, A0A2C9V748, A0A2C9VDL5, A0A2C9VT54, A0A2C9VWL2, A0A2C9W0I6, A0A2C9WCU1, A0A2C9WKN5, A0A2C9WKR2
Mixed, incl. Regulation of cytokinin-activated signaling pathway, and MIT domain: A0A2C9UBP1, A0A2C9V748, A0A2C9VDL5, A0A2C9VT54, A0A2C9VWL2, A0A2C9WCU1
tRNA methyltransferase complex: A0A2C9U6U2, A0A2C9VAG5, A0A2C9VDG9, A0A2C9VWB8, A0A2C9VWR7
Microbody membrane, and Mpv17 / PMP22 family: MANES_S058800, A0A251K573, A0A251K5G7, A0A251LVQ7, A0A2C9U0F4, A0A2C9U198, A0A2C9U500, A0A2C9U546, A0A2C9U5C1, A0A2C9U7E7, A0A2C9U8S0, A0A2C9UAR8, A0A2C9UCI8, A0A2C9UCP6, A0A2C9UF71, A0A2C9UFC7, A0A2C9UIZ2, A0A2C9UJH4, A0A2C9UQP6, A0A2C9UQT1, A0A2C9US26, A0A2C9UV11, A0A2C9UXH1, A0A2C9V4H1, A0A2C9V8C2, A0A2C9VBG2, A0A2C9VBQ8, A0A2C9VDZ0, A0A2C9VFJ4, A0A2C9VFJ7, A0A2C9VFN5, A0A2C9VG82, A0A2C9VKB3, A0A2C9VMF5, A0A2C9VNU1, A0A2C9VPR7, A0A2C9VR65, A0A2C9VRA3, A0A2C9VSL6, A0A2C9VT56, A0A2C9VVB7, A0A2C9VVC6, A0A2C9VWW1, A0A2C9VXA8, A0A2C9VY63, A0A2C9W5G6, A0A2C9W5L6, A0A2C9W6R8, A0A2C9W794, A0A2C9WB08, A0A2C9WC69, A0A2C9WG57, A0A2C9WGI8, A0A2C9WGI9, A0A2C9WL52, A0A2C9WN41, A0A2C9WP76, PAP22
Class I peroxisomal membrane protein import, and Peroxisomal membrane transport: MANES_S058800, A0A251K573, A0A251K5G7, A0A251LVQ7, A0A2C9U0F4, A0A2C9U198, A0A2C9U500, A0A2C9U546, A0A2C9U7E7, A0A2C9U8S0, A0A2C9UCI8, A0A2C9UCP6, A0A2C9UF71, A0A2C9UFC7, A0A2C9UJH4, A0A2C9UV11, A0A2C9UXH1, A0A2C9V4H1, A0A2C9V8C2, A0A2C9VBG2, A0A2C9VBQ8, A0A2C9VDZ0, A0A2C9VFJ4, A0A2C9VFJ7, A0A2C9VFN5, A0A2C9VG82, A0A2C9VMF5, A0A2C9VNU1, A0A2C9VPR7, A0A2C9VR65, A0A2C9VRA3, A0A2C9VSL6, A0A2C9VT56, A0A2C9VVB7, A0A2C9VVC6, A0A2C9VWW1, A0A2C9VXA8, A0A2C9VY63, A0A2C9W5G6, A0A2C9W5L6, A0A2C9W6R8, A0A2C9W794, A0A2C9WB08, A0A2C9WC69, A0A2C9WG57, A0A2C9WGI8, A0A2C9WGI9, A0A2C9WL52, A0A2C9WN41, A0A2C9WP76
Class I peroxisomal membrane protein import, and Peroxisomal membrane transport: MANES_S058800, A0A251K573, A0A251K5G7, A0A251LVQ7, A0A2C9U198, A0A2C9U500, A0A2C9U546, A0A2C9U7E7, A0A2C9U8S0, A0A2C9UCI8, A0A2C9UCP6, A0A2C9UFC7, A0A2C9UJH4, A0A2C9UXH1, A0A2C9V4H1, A0A2C9V8C2, A0A2C9VBG2, A0A2C9VBQ8, A0A2C9VDZ0, A0A2C9VFJ4, A0A2C9VFJ7, A0A2C9VFN5, A0A2C9VG82, A0A2C9VMF5, A0A2C9VNU1, A0A2C9VPR7, A0A2C9VR65, A0A2C9VRA3, A0A2C9VSL6, A0A2C9VT56, A0A2C9VVB7, A0A2C9VVC6, A0A2C9VWW1, A0A2C9VY63, A0A2C9W5G6, A0A2C9W5L6, A0A2C9W794, A0A2C9WB08, A0A2C9WC69, A0A2C9WG57, A0A2C9WGI8, A0A2C9WGI9, A0A2C9WL52, A0A2C9WN41, A0A2C9WP76
Class I peroxisomal membrane protein import, and Peroxisomal membrane transport: MANES_S058800, A0A251K573, A0A251K5G7, A0A251LVQ7, A0A2C9U500, A0A2C9U7E7, A0A2C9U8S0, A0A2C9UCI8, A0A2C9UFC7, A0A2C9UJH4, A0A2C9UXH1, A0A2C9V4H1, A0A2C9V8C2, A0A2C9VBG2, A0A2C9VBQ8, A0A2C9VFJ4, A0A2C9VFJ7, A0A2C9VFN5, A0A2C9VG82, A0A2C9VMF5, A0A2C9VNU1, A0A2C9VPR7, A0A2C9VR65, A0A2C9VRA3, A0A2C9VSL6, A0A2C9VT56, A0A2C9VVB7, A0A2C9VVC6, A0A2C9VWW1, A0A2C9VY63, A0A2C9W5G6, A0A2C9W5L6, A0A2C9W794, A0A2C9WB08, A0A2C9WG57, A0A2C9WGI8, A0A2C9WGI9, A0A2C9WL52, A0A2C9WN41, A0A2C9WP76
Class I peroxisomal membrane protein import, and Peroxisomal membrane transport: MANES_S058800, A0A251K573, A0A251LVQ7, A0A2C9U500, A0A2C9U8S0, A0A2C9UCI8, A0A2C9UFC7, A0A2C9UJH4, A0A2C9V4H1, A0A2C9V8C2, A0A2C9VBG2, A0A2C9VFJ4, A0A2C9VFN5, A0A2C9VG82, A0A2C9VMF5, A0A2C9VNU1, A0A2C9VPR7, A0A2C9VR65, A0A2C9VSL6, A0A2C9VT56, A0A2C9VVB7, A0A2C9VVC6, A0A2C9VWW1, A0A2C9VY63, A0A2C9W5G6, A0A2C9W5L6, A0A2C9W794, A0A2C9WB08, A0A2C9WG57, A0A2C9WGI8, A0A2C9WGI9, A0A2C9WL52, A0A2C9WN41, A0A2C9WP76
Class I peroxisomal membrane protein import, and Peroxisome targeting sequence binding: MANES_S058800, A0A251LVQ7, A0A2C9U500, A0A2C9U8S0, A0A2C9UFC7, A0A2C9UJH4, A0A2C9V4H1, A0A2C9V8C2, A0A2C9VBG2, A0A2C9VFJ4, A0A2C9VG82, A0A2C9VMF5, A0A2C9VNU1, A0A2C9VPR7, A0A2C9VR65, A0A2C9VSL6, A0A2C9VT56, A0A2C9VVB7, A0A2C9VVC6, A0A2C9VWW1, A0A2C9VY63, A0A2C9W794, A0A2C9WB08, A0A2C9WG57, A0A2C9WGI8, A0A2C9WGI9, A0A2C9WL52, A0A2C9WN41, A0A2C9WP76
Peroxisome organization: MANES_S058800, A0A251LVQ7, A0A2C9U500, A0A2C9U8S0, A0A2C9UFC7, A0A2C9UJH4, A0A2C9V8C2, A0A2C9VG82, A0A2C9VNU1, A0A2C9VPR7, A0A2C9VR65, A0A2C9VSL6, A0A2C9VT56, A0A2C9VVB7, A0A2C9VVC6, A0A2C9VWW1, A0A2C9VY63, A0A2C9W794, A0A2C9WB08, A0A2C9WG57, A0A2C9WGI8, A0A2C9WL52, A0A2C9WN41, A0A2C9WP76
Integral component of peroxisomal membrane, and Peroxisome biogenesis: A0A2C9V8C2, A0A2C9VNU1, A0A2C9VPR7, A0A2C9VSL6, A0A2C9VT56, A0A2C9VVB7, A0A2C9WG57, A0A2C9WL52, A0A2C9WN41, A0A2C9WP76
Peroxisome biogenesis, and Protein import into peroxisome membrane: A0A2C9V8C2, A0A2C9VNU1, A0A2C9VVB7, A0A2C9WL52, A0A2C9WP76
Protein import into peroxisome matrix: MANES_S058800, A0A2C9U500, A0A2C9U8S0, A0A2C9UJH4, A0A2C9VG82, A0A2C9VR65, A0A2C9VVC6, A0A2C9VY63, A0A2C9W794, A0A2C9WB08, A0A2C9WGI8
Peroxisome targeting sequence binding, and Pex14 N-terminal domain: A0A2C9U500, A0A2C9U8S0, A0A2C9UJH4, A0A2C9VR65, A0A2C9VY63, A0A2C9WGI8
Mixed, incl. Acyl-CoA-binding protein, ACBP, conserved site, and Acyl CoA binding protein: A0A2C9U5C1, A0A2C9UIZ2, A0A2C9UQP6, A0A2C9US26, A0A2C9VKB3, PAP22
Mixed, incl. Lipocalin/cytosolic fatty-acid binding domain, and Lipid binding protein BPI/LBP: MANES_S098300, MANES_S032200, A0A2C9U233, A0A2C9UDS4, A0A2C9UL56, A0A2C9UMK8, A0A2C9W793
Phagophore assembly site, and Autophagy: A0A251JTE6, A0A251JYI9, A0A2C9U555, A0A2C9U579, A0A2C9U7B6, A0A2C9UAT9, A0A2C9UDE7, A0A2C9UDK8, A0A2C9UDS0, A0A2C9UIG4, A0A2C9UJI5, A0A2C9UK52, A0A2C9ULC0, A0A2C9UMG3, A0A2C9UPB0, A0A2C9UQA0, A0A2C9UQC1, A0A2C9URJ1, A0A2C9UT43, A0A2C9UUB8, A0A2C9UWT9, A0A2C9UYS9, A0A2C9VBK9, A0A2C9VCB4, A0A2C9VD14, A0A2C9VD98, A0A2C9VF58, A0A2C9VGV5, A0A2C9VMK4, A0A2C9VMN2, A0A2C9VNU2, A0A2C9VRX6, A0A2C9VSA3, A0A2C9VTT6, A0A2C9VTX6, A0A2C9VUN7, A0A2C9W6U3, A0A2C9W9U4, A0A2C9WAL2, A0A2C9WBL7, A0A2C9WDH6, A0A2C9WIF1, A0A2C9WIR5, A0A2C9WJ71, A0A2C9WMR0, A0A2C9WMS2, A0A2C9WNW6, A0A2C9WQA2
Autophagy - other, and Phagophore assembly site membrane: A0A251JTE6, A0A251JYI9, A0A2C9U555, A0A2C9U579, A0A2C9U7B6, A0A2C9UAT9, A0A2C9UDE7, A0A2C9UDK8, A0A2C9UDS0, A0A2C9UIG4, A0A2C9UJI5, A0A2C9UK52, A0A2C9UPB0, A0A2C9UQA0, A0A2C9UQC1, A0A2C9URJ1, A0A2C9UT43, A0A2C9UUB8, A0A2C9UWT9, A0A2C9UYS9, A0A2C9VBK9, A0A2C9VCB4, A0A2C9VD14, A0A2C9VD98, A0A2C9VGV5, A0A2C9VMK4, A0A2C9VMN2, A0A2C9VNU2, A0A2C9VRX6, A0A2C9VSA3, A0A2C9VTT6, A0A2C9VTX6, A0A2C9VUN7, A0A2C9W9U4, A0A2C9WAL2, A0A2C9WDH6, A0A2C9WIF1, A0A2C9WIR5, A0A2C9WJ71, A0A2C9WMR0, A0A2C9WMS2, A0A2C9WNW6, A0A2C9WQA2
Autophagy - other, and Autophagy of nucleus: A0A251JTE6, A0A251JYI9, A0A2C9U555, A0A2C9U579, A0A2C9U7B6, A0A2C9UAT9, A0A2C9UDE7, A0A2C9UDK8, A0A2C9UJI5, A0A2C9UK52, A0A2C9UPB0, A0A2C9UQA0, A0A2C9UQC1, A0A2C9URJ1, A0A2C9UT43, A0A2C9UUB8, A0A2C9UWT9, A0A2C9UYS9, A0A2C9VBK9, A0A2C9VD98, A0A2C9VGV5, A0A2C9VMK4, A0A2C9VMN2, A0A2C9VNU2, A0A2C9VRX6, A0A2C9VSA3, A0A2C9VTT6, A0A2C9VUN7, A0A2C9W9U4, A0A2C9WAL2, A0A2C9WDH6, A0A2C9WIR5, A0A2C9WJ71, A0A2C9WMR0, A0A2C9WNW6, A0A2C9WQA2
Autophagy - other: A0A251JTE6, A0A2C9U555, A0A2C9U579, A0A2C9U7B6, A0A2C9UAT9, A0A2C9UDE7, A0A2C9UDK8, A0A2C9UJI5, A0A2C9UK52, A0A2C9UPB0, A0A2C9UQA0, A0A2C9UQC1, A0A2C9URJ1, A0A2C9UT43, A0A2C9UWT9, A0A2C9UYS9, A0A2C9VBK9, A0A2C9VMK4, A0A2C9VNU2, A0A2C9VRX6, A0A2C9VSA3, A0A2C9VTT6, A0A2C9VUN7, A0A2C9W9U4, A0A2C9WAL2, A0A2C9WDH6, A0A2C9WIR5, A0A2C9WJ71, A0A2C9WMR0, A0A2C9WNW6, A0A2C9WQA2
Autophagy, and Phosphatidylinositol 3-kinase complex, class III, type I: A0A2C9U579, A0A2C9UAT9, A0A2C9UDE7, A0A2C9UDK8, A0A2C9UJI5, A0A2C9UK52, A0A2C9UPB0, A0A2C9UT43, A0A2C9UYS9, A0A2C9VMK4, A0A2C9VRX6, A0A2C9VSA3, A0A2C9WDH6, A0A2C9WJ71, A0A2C9WMR0, A0A2C9WNW6, A0A2C9WQA2
Autophagy, and Autophagy protein 16 (ATG16): A0A2C9U579, A0A2C9UDK8, A0A2C9UK52, A0A2C9UPB0, A0A2C9UYS9, A0A2C9VMK4, A0A2C9VRX6, A0A2C9VSA3, A0A2C9WDH6, A0A2C9WJ71, A0A2C9WMR0, A0A2C9WNW6
Ubl conjugation, and Autophagy protein 16 (ATG16): A0A2C9UK52, A0A2C9VMK4, A0A2C9VRX6, A0A2C9VSA3, A0A2C9WDH6, A0A2C9WMR0
Phosphatidylinositol 3-kinase complex, class III, type I, and Phox homology: A0A2C9UAT9, A0A2C9UDE7, A0A2C9UJI5, A0A2C9UT43, A0A2C9WQA2
Selective autophagy, and Serine/threonine-protein kinase Atg1-like: A0A2C9URJ1, A0A2C9UWT9, A0A2C9VBK9, A0A2C9VNU2, A0A2C9VTT6, A0A2C9WIR5
Protein ufmylation, and PPPDE peptidase domain: A0A251IPH4, A0A2C9U0V7, A0A2C9U1E9, A0A2C9U7G4, A0A2C9V7B9, A0A2C9VQ05, A0A2C9VQ81, A0A2C9VWT5, A0A2C9VZ68, A0A2C9W8Y3, A0A2C9WJ18
Protein ufmylation: A0A2C9U0V7, A0A2C9U1E9, A0A2C9V7B9, A0A2C9VQ81, A0A2C9VZ68, A0A2C9W8Y3
TBC/RABGAPs, and Transmembrane protein TMEM64: A0A2C9UC79, A0A2C9UKG9, A0A2C9UMD0, A0A2C9VQ56, A0A2C9W7H6, A0A2C9WCB7, A0A2C9WI15, A0A2C9WK54
Mixed, incl. SAM-dependent methyltransferase TRM5/TYW2-type, and DNA methylase, N-6 adenine-specific, conserved site: A0A251IPB7, A0A251IXJ0, A0A2C9U995, A0A2C9U9J4, A0A2C9UGW5, A0A2C9UMC6, A0A2C9V9K3, A0A2C9VES9, A0A2C9VTN7, A0A2C9W6Q4
Glycosaminoglycan degradation, and Frigida-like: MANES_S103200, A0A251JAG1, A0A2C9UEX9, A0A2C9V004, A0A2C9V648, A0A2C9V9U8, A0A2C9VBA7, A0A2C9VD05, A0A2C9VDU6, A0A2C9VFI1, A0A2C9VH96, A0A2C9VTF8
Alpha-N-acetylglucosaminidase, and Heparan-alpha-glucosaminide N-acetyltransferase, catalytic domain: A0A251JAG1, A0A2C9V004, A0A2C9V648, A0A2C9V9U8, A0A2C9VH96
Mixed, incl. Regulation of TOR signaling, and FtsJ-like methyltransferase: A0A251IPB7, A0A251IXJ0, A0A2C9UGW5, A0A2C9V9K3, A0A2C9VTN7
